L-methionine biosynthesis via salvage pathway in Citrifermentans bremense

Class: Amino-acid biosynthesis. Proteins placed by automatic annotation (unreviewed entries).

Sub-pathway: S-methyl-5-thio-alpha-D-ribose 1-phosphate from S-methyl-5'-thioadenosine (phosphorylase route)
Step 1 of 1: S-methyl-5'-thioadenosine phosphorylase (EC 2.4.2.28). Genes: mtnP (GEOBRER4_n2594, A0A6S6M0A9)
  S-methyl-5'-thioadenosine + phosphate = 5-(methylsulfanyl)-alpha-D-ribose 1-phosphate + adenine [RHEA:11852]

Sub-pathway: L-methionine from S-methyl-5-thio-alpha-D-ribose 1-phosphate
Step 1 of 6: S-methyl-5-thioribose-1-phosphate isomerase (EC 5.3.1.23). Genes: mtnA (GEOBRER4_n3694, A0A6S6M5U8)
  5-(methylsulfanyl)-alpha-D-ribose 1-phosphate = 5-(methylsulfanyl)-D-ribulose 1-phosphate [RHEA:19989]
